Organism: Lonicera japonica
Source: MapMan bin assignment (PLAZA 5.0)

Genes assigned to this bin (1):
- Lj6C54T1

MapMan bin: Coenzyme metabolism > chlorophyll metabolism > chlorophyll biosynthesis > magnesium-chelatase complex > accessory component GUN4
Identifier: 7.13.1.1.4
Parent bin: Coenzyme metabolism > chlorophyll metabolism > chlorophyll biosynthesis > magnesium-chelatase complex
